DUMP biosynthesis in Aliigemmobacter aestuarii

Class: Pyrimidine metabolism. Proteins placed by automatic annotation (unreviewed entries).

Sub-pathway: dUMP from dCTP (dUTP route)
Step 2 of 2: dUTP diphosphatase (EC 3.6.1.23). Genes: dut (E7811_03940, A0A4S3MTJ2)
  dUTP + H2O = dUMP + diphosphate + H(+) [RHEA:10248]
